Organism: Victivallales bacterium CCUG 44730, genome GCA_002998355.1 (Other_Bacteria); 4 of 4 orthologous groups of one pathway present.

- SerA, Phosphoglycerate dehydrogenase (COG0111; EC 1.1.1.95): C5Q97_03675 (AVM43851.1, 523 aa), C5Q97_06595 (AVM44399.1, 349 aa), C5Q97_12350 (AVM45445.1, 378 aa), C5Q97_21090 (AVM47077.1, 322 aa)
  (2R)-3-phosphoglycerate + NAD(+) = 3-phosphooxypyruvate + NADH + H(+)
- SerC, Phosphoserine aminotransferase (COG1932; EC 2.6.1.52): C5Q97_21120 (AVM47083.1, 360 aa)
  (1) O-phospho-L-serine + 2-oxoglutarate = 3-phosphooxypyruvate + L-glutamate. (2) 4-(phosphooxy)-L-threonine + 2-oxoglutarate = (R)-3-hydroxy-2-oxo-4-phosphooxybutanoate + L-glutamate
- SerB, Phosphoserine phosphatase (COG0560; EC 3.1.3.3): C5Q97_20915 (AVM47050.1, 220 aa)
  (1) O-phospho-L-serine + H2O = L-serine + phosphate. (2) O-phospho-D-serine + H2O = D-serine + phosphate
- GlyA, Glycine/serine hydroxymethyltransferase (COG0112; EC 2.1.2.1): C5Q97_14555 (AVM47270.1, 571 aa)
  (6R)-5,10-methylene-5,6,7,8-tetrahydrofolate + glycine + H2O = (6S)-5,6,7,8-tetrahydrofolate + L-serine

Pathway or system: Serine biosynthesis.
